MapMan bin: Protein homeostasis > ubiquitin-proteasome system > ubiquitin-fold protein conjugation > Cullin-based ubiquitylation complexes > CUL3-BTB E3 ubiquitin ligase complexes > BTB/POZ substrate adaptor activities > substrate adaptor (SETH6)
Species: Petunia axillaris
Database: MapMan bin assignment (PLAZA 5.0)
Identifier: 19.2.2.8.2.2.11
Parent bin: Protein homeostasis > ubiquitin-proteasome system > ubiquitin-fold protein conjugation > Cullin-based ubiquitylation complexes > CUL3-BTB E3 ubiquitin ligase complexes > BTB/POZ substrate adaptor activities

Genes assigned to this bin (1):
- Peaxi162Scf00067g02119
